A KEGG organism pathway
Organism: Paracoccus homiensis (Prokaryotes > Bacteria > Alphaproteobacteria > Paracoccus)
Derived from the reference map by orthology, which does not show that the pathway is active here.
Only part of this genome's gene assignments is listed here.

## Genes
  pnp (ACLISE_02915): polyribonucleotide nucleotidyltransferase [K00962; EC 2.7.7.8]
  eno (ACLISE_06435): enolase 1/2/3 [K01689; EC 4.2.1.11]
  eno (ACLISE_15730): enolase 1/2/3 [K01689; EC 4.2.1.11]
  rho (ACLISE_13525): transcription termination factor Rho [K03628]
  recQ (ACLISE_12925): ATP-dependent DNA helicase RecQ [K03654; EC 5.6.2.4]
  hfq (ACLISE_09005): host factor-I protein [K03666]
  dnaK (ACLISE_11920): molecular chaperone DnaK [K04043]
  groL (ACLISE_07515): chaperonin GroEL [K04077; EC 5.6.1.7]
  ACLISE_11095: RNA pyrophosphohydrolase [K08311; EC 3.6.1.-]
  ACLISE_08470: DEAD/DEAH box helicase [K11927; EC 5.6.2.7]
  rnr (ACLISE_09555): ribonuclease R [K12573; EC 3.1.13.1]
  ppk2 (ACLISE_01875): polyphosphate kinase [K22468; EC 2.7.4.34]

Name of this pathway: RNA degradation - Paracoccus homiensis
KEGG pathway phoi03018
Class: Genetic Information Processing > Folding, sorting and degradation

The correct processing, quality control and turnover of cellular RNA molecules are critical to many aspects in the expression of genetic information. In eukaryotes, two major pathways of mRNA decay exist and both pathways are initiated by poly(A) shortening of the mRNA. In the 5' to 3' pathway, this is followed by decapping which then permits the 5' to 3' exonucleolytic degradation of transcripts. In the 3' to 5' pathway, the exosome, a large multisubunit complex, plays a key role. The exosome exists in archaeal cells, too. In bacteria, endoribonuclease E, a key enzyme involved in RNA decay and processing, organizes a protein complex called degradosome. RNase E or R interacts with the phosphate-dependent exoribonuclease polynucleotide phosphorylase, DEAD-box helicases, and additional factors in the RNA-degrading complex.
